Ribosome - Exiguobacterium antarcticum
KEGG pathway ean03010
Organism: Exiguobacterium antarcticum (Prokaryotes > Bacteria > Bacilli > Exiguobacterium)
Genes are placed on KEGG's reference pathway by orthology. The organism may not use every step.
Class: Genetic Information Processing > Translation

## Genes
- ypfD (Eab7_1656): 30S ribosomal protein S1 [K02945]
- rpsB (Eab7_1702): 30S ribosomal protein S2 [K02967]
- rpsC (Eab7_0104): Ribosomal protein S3 [K02982]
- rpsD (Eab7_2079): 30S ribosomal protein S4 [K02986]
- rpsE (Eab7_0115): ribosomal protein S5 [K02988]
- rpsF (Eab7_2842): 30S ribosomal protein S6 [K02990]
- rpsG (Eab7_0094): 30S ribosomal protein S7 [K02992]
- rpsH (Eab7_0112): 30S ribosomal protein S8 [K02994]
- rpsI (Eab7_0131): 30S ribosomal protein S9 [K02996]
- rpsJ (Eab7_0097): 30S ribosomal protein S10 [K02946]
- rpsK (Eab7_0123): 30S ribosomal protein S11 [K02948]
- rpsL (Eab7_0093): 30S ribosomal protein S12 [K02950]
- rpsM (Eab7_0122): 30S ribosomal protein S13 [K02952]
- rpsN (Eab7_0111): 30S ribosomal protein S14 [K02954]
- rpsO (Eab7_1684): 30S ribosomal protein S15 [K02956]
- rpsP (Eab7_1751): 30S ribosomal protein S16 [K02959]
- rpsQ (Eab7_0107): 30S ribosomal protein S17 [K02961]
- rpsR (Eab7_2840): 30S ribosomal protein S18 [K02963]
- rpsS (Eab7_0102): 30S ribosomal protein S19 [K02965]
- rpsT (Eab7_0748): 30S ribosomal protein S20 [K02968]
- rpsU (Eab7_0787): 30S ribosomal protein S21 [K02970]
- rplA (Eab7_0086): Ribosomal protein L1 [K02863]
- rplB (Eab7_0101): 50S ribosomal protein L2 [K02886]
- rplC (Eab7_0098): 50S ribosomal protein L3 [K02906]
- rplD (Eab7_0099): 50S ribosomal protein L4 [K02926]
- rplE (Eab7_0110): 50S ribosomal protein L5 [K02931]
- rplF (Eab7_0113): 50S ribosomal protein L6 [K02933]
- rplL (Eab7_0088): 50S ribosomal protein L7/L12 [K02935]
- rplI (Eab7_2838): 50S ribosomal protein L9 [K02939]
- rplJ (Eab7_0087): 50S ribosomal protein L10 [K02864]
- rplK (Eab7_0085): 50S ribosomal protein L11 [K02867]
- rplM (Eab7_0130): 50S ribosomal protein L13 [K02871]
- rplN (Eab7_0108): 50S ribosomal protein L14 [K02874]
- rplO (Eab7_0117): 50S ribosomal protein L15 [K02876]
- rplP (Eab7_0105): 50S ribosomal protein L16 [K02878]
- rplQ (Eab7_0125): 50S ribosomal protein L17 [K02879]
- rplR (Eab7_0114): 50S ribosomal protein L18 [K02881]
- rplS (Eab7_1748): 50S ribosomal protein L19 [K02884]
- rplT (Eab7_2035): 50S ribosomal protein L20 [K02887]
- rplU (Eab7_1956): 50S ribosomal protein L21 [K02888]
- rplV (Eab7_0103): 50S ribosomal protein L22 [K02890]
- rplW (Eab7_0100): 50S ribosomal protein L23 [K02892]
- rplX (Eab7_0109): 50S ribosomal protein L24 [K02895]
- rplY (Eab7_1461): 50S ribosomal protein L25 [K02897]
- rpmA (Eab7_1954): 50S ribosomal protein L27 [K02899]
- rpmC (Eab7_0106): 50S ribosomal protein L29 [K02904]
- rpmD (Eab7_0116): 50S ribosomal protein L30 [K02907]
- rpmG1 (Eab7_0082): 50S ribosomal protein L33 1 [K02913]
- Eab7_0092: Ribosomal protein L7Ae-like protein [K07590]
- Eab7_r10: 16S ribosomal RNA [K01977]
- Eab7_r13: 16S ribosomal RNA [K01977]
- Eab7_r07: 16S ribosomal RNA [K01977]
- Eab7_r16: 16S ribosomal RNA [K01977]
- Eab7_r04: 16S ribosomal RNA [K01977]
- Eab7_r19: 16S ribosomal RNA [K01977]
- Eab7_r22: 16S ribosomal RNA [K01977]
- Eab7_r01: 16S ribosomal RNA [K01977]
- Eab7_r27: 16S ribosomal RNA [K01977]
- Eab7_r02: 23S ribosomal RNA [K01980]
- Eab7_r17: 23S ribosomal RNA [K01980]
- Eab7_r14: 23S ribosomal RNA [K01980]
- Eab7_r20: 23S ribosomal RNA [K01980]
- Eab7_r11: 23S ribosomal RNA [K01980]
- Eab7_r23: 23S ribosomal RNA [K01980]
- Eab7_r08: 23S ribosomal RNA [K01980]
- Eab7_r26: 23S ribosomal RNA [K01980]
- Eab7_r05: 23S ribosomal RNA [K01980]
- Eab7_r06: 5S ribosomal RNA [K01985]
- Eab7_r21: 5S ribosomal RNA [K01985]
- Eab7_r18: 5S ribosomal RNA [K01985]
- Eab7_r25: 5S ribosomal RNA [K01985]
- Eab7_r15: 5S ribosomal RNA [K01985]
- Eab7_r03: 5S ribosomal RNA [K01985]
- Eab7_r09: 5S ribosomal RNA [K01985]
- Eab7_r12: 5S ribosomal RNA [K01985]
- Eab7_r24: 5S ribosomal RNA [K01985]
